Pathway: Protein processing in endoplasmic reticulum - Mycolicibacterium celeriflavum
KEGG pathway mcee04141
Organism: Mycolicibacterium celeriflavum (Prokaryotes > Bacteria > Actinomycetota > Mycolicibacterium)
Projected from a reference pathway through KEGG orthologs, so not all of it need apply to this organism.
Only part of this genome's gene assignments is listed here.
Class: Genetic Information Processing > Folding, sorting and degradation

## Genes
  htpG (MCEL_41110): molecular chaperone HtpG [K04079]
  MCEL_41600: heat-shock protein Hsp20 [K13993]
